Organism: Marinomonas posidonica IVIA-Po-181. Proteins placed by automatic annotation (unreviewed entries).

Sub-pathway: 1-deoxy-D-xylulose 5-phosphate from D-glyceraldehyde 3-phosphate and pyruvate
Step 1 of 1: 1-deoxy-D-xylulose-5-phosphate synthase (EC 2.2.1.7). Genes: dxs (Mar181_2708, F6CYQ7)
  D-glyceraldehyde 3-phosphate + pyruvate + H(+) = 1-deoxy-D-xylulose 5-phosphate + CO2 [RHEA:12605]

Pathway: 1-deoxy-D-xylulose 5-phosphate biosynthesis (metabolic intermediate biosynthesis) in Marinomonas posidonica IVIA-Po-181.
